Myo-inositol degradation into D-glucuronate in Macrostomum lignano

Class: Polyol metabolism. Proteins placed by automatic annotation (unreviewed entries).

Sub-pathway: D-glucuronate from myo-inositol
Step 1 of 1: inositol oxygenase (EC 1.13.99.1). Genes: A0A1I8F3T3, A0A1I8G625, A0A1I8JCV0, BOX15_Mlig008148g1 (A0A267DZ48)
  myo-inositol + O2 = D-glucuronate + H2O + H(+) [RHEA:23696]

Not placed at a step:
Other members. Genes: BOX15_Mlig018781g1 (A0A267ER49)
